CDP-diacylglycerol biosynthesis in Catenisphaera adipataccumulans

Class: Phospholipid metabolism. Proteins placed by automatic annotation (unreviewed entries).

Sub-pathway: CDP-diacylglycerol from sn-glycerol 3-phosphate
Step 3 of 3: phosphatidate cytidylyltransferase (EC 2.7.7.41). Genes: HNQ47_001961 (A0A7W8CYG6)
  a 1,2-diacyl-sn-glycero-3-phosphate + CTP + H(+) = a CDP-1,2-diacyl-sn-glycerol + diphosphate [RHEA:16229]
